Organism: Alkaliphilus serpentinus. Proteins placed by automatic annotation (unreviewed entries).

Sub-pathway: FMN from riboflavin (ATP route)
Step 1 of 1: riboflavin kinase (EC 2.7.1.26); FAD synthase (EC 2.7.7.2). Genes: F8153_03920 (A0A833HPS7)
  riboflavin + ATP = FMN + ADP + H(+) [RHEA:14357]
  FMN + ATP + H(+) = FAD + diphosphate [RHEA:17237]

Pathway: FMN biosynthesis (cofactor biosynthesis) in Alkaliphilus serpentinus.
